Glycogen biosynthesis in Acetanaerobacterium elongatum

Class: Glycan biosynthesis. Proteins placed by automatic annotation (unreviewed entries).

Member: glucose-1-phosphate adenylyltransferase (EC 2.7.7.27). Genes: glgC (SAMN05192585_11451, A0A1G9ZUP3)
  alpha-D-glucose 1-phosphate + ATP + H(+) = ADP-alpha-D-glucose + diphosphate [RHEA:12120]
Member: starch synthase (EC 2.4.1.21). Genes: glgA (SAMN05192585_11449, A0A1G9ZUW1)
  [(1->4)-alpha-D-glucosyl](n) + ADP-alpha-D-glucose = [(1->4)-alpha-D-glucosyl](n+1) + ADP + H(+) [RHEA:18189]
Other members. Genes: glgB (SAMN05192585_11452, A0A1G9ZX99)
